Glycerophospholipid metabolism - Citrobacter portucalensis
KEGG pathway cpot00564
Organism: Citrobacter portucalensis (Prokaryotes > Bacteria > Enterobacteria > Citrobacter)
Projected from a reference pathway through KEGG orthologs, so not all of it need apply to this organism.
Class: Metabolism > Lipid metabolism

## Phosphatidylethanolamine (PE) biosynthesis, PA => PS => PE (module M00093, complete in this genome)
1) Phosphatidate => CDP-diacylglycerol. CTP + Phosphatidate <=> Diphosphate + CDP-diacylglycerol (R01799, EC 2.7.7.41). Catalysed by phosphatidate cytidylyltransferase: cdsA (FOB25_06715).
2) CDP-diacylglycerol => Phosphatidylserine. CDP-diacylglycerol + L-Serine <=> CMP + Phosphatidylserine (R01800, EC 2.7.8.8). Catalysed by CDP-diacylglycerol---serine O-phosphatidyltransferase: pssA (FOB25_17530).
3) Phosphatidylserine => Phosphatidylethanolamine. Phosphatidylserine <=> Phosphatidylethanolamine + CO2 (R02055, EC 4.1.1.65). Catalysed by phosphatidylserine decarboxylase: psd (FOB25_08985).

## Further reactions
* 1,2-Diacyl-sn-glycerol => Phosphatidate. ATP + 1,2-Diacyl-sn-glycerol <=> ADP + Phosphatidate (R02240, EC 2.7.1.107). Catalysed by diacylglycerol kinase (ATP): FOB25_09640.
* Phosphatidylcholine => 1-Acyl-sn-glycero-3-phosphocholine. Phosphatidylcholine + H2O <=> 1-Acyl-sn-glycero-3-phosphocholine + Fatty acid (R01315, EC 3.1.1.4). Catalysed by phospholipase A1/A2: pldA (FOB25_10910).
* Phosphatidylcholine => 2-Acyl-sn-glycero-3-phosphocholine. Phosphatidylcholine + H2O <=> 2-Acyl-sn-glycero-3-phosphocholine + Fatty acid (R01316, EC 3.1.1.32). Catalysed by phospholipase A1/A2: pldA.
* sn-Glycero-3-phosphocholine => sn-Glycerol 3-phosphate + Choline. sn-Glycero-3-phosphocholine + H2O <=> Choline + sn-Glycerol 3-phosphate (R01030, EC 3.1.4.46). Catalysed by glycerophosphoryl diester phosphodiesterase: ugpQ (FOB25_12795), glpQ (FOB25_19045).
* sn-Glycerol 3-phosphate <=> Glycerone phosphate. sn-Glycerol 3-phosphate + NAD+ <=> Glycerone phosphate + NADH + H+ (R00842, EC 1.1.1.94). Catalysed by glycerol-3-phosphate dehydrogenase (NAD(P)+): gpsA (FOB25_12030).
* 1-Acyl-sn-glycerol 3-phosphate => Phosphatidate. Phosphatidate + CoA <=> 1-Acyl-sn-glycerol 3-phosphate + Acyl-CoA (R02241, EC 2.3.1.51). Catalysed by 1-acyl-sn-glycerol-3-phosphate acyltransferase: plsC (FOB25_15085).
* sn-Glycerol 3-phosphate <=> Glycerone phosphate. sn-Glycerol 3-phosphate + NADP+ <=> Glycerone phosphate + NADPH + H+ (R00844, EC 1.1.1.94). Catalysed by glycerol-3-phosphate dehydrogenase (NAD(P)+): gpsA.
* sn-Glycerol 3-phosphate <=> Glycerone phosphate. sn-Glycerol 3-phosphate + FAD <=> Glycerone phosphate + FADH2 (R00848, EC 1.1.5.3). Catalysed by glycerol-3-phosphate dehydrogenase: FOB25_12915, glpA (FOB25_19035); glycerol-3-phosphate dehydrogenase subunit B: glpB (FOB25_19030); glycerol-3-phosphate dehydrogenase subunit C: glpC (FOB25_19025).
* sn-Glycerol 3-phosphate => 1-Acyl-sn-glycerol 3-phosphate. sn-Glycerol 3-phosphate + Acyl-CoA <=> 1-Acyl-sn-glycerol 3-phosphate + CoA (R00851, EC 2.3.1.15). Catalysed by glycerol-3-phosphate O-acyltransferase: plsB (FOB25_09645).
* sn-Glycerol 3-phosphate => 1-Acyl-sn-glycerol 3-phosphate. Acyl phosphate + sn-Glycerol 3-phosphate <=> 1-Acyl-sn-glycerol 3-phosphate + Orthophosphate (R12241, EC 2.3.1.275). Catalysed by acyl phosphate:glycerol-3-phosphate acyltransferase: plsY (FOB25_14920).
* Phosphatidylserine => 2-Acyl-sn-glycero-3-phosphoserine. Phosphatidylserine + H2O <=> 2-Acyl-sn-glycero-3-phosphoserine + Fatty acid (R04034, EC 3.1.1.32). Catalysed by phospholipase A1/A2: pldA.
* Ethanolamine <=> Acetaldehyde. Ethanolamine <=> Acetaldehyde + Ammonia (R00749, EC 4.3.1.7). Catalysed by ethanolamine ammonia-lyase large subunit: FOB25_18240; ethanolamine ammonia-lyase small subunit: FOB25_18245; ethanolamine utilization protein EutA: eutA (FOB25_18235).
* Phosphatidylethanolamine => 1-Acyl-sn-glycero-3-phosphoethanolamine. Phosphatidylethanolamine + H2O <=> 1-Acyl-sn-glycero-3-phosphoethanolamine + Fatty acid (R02053, EC 3.1.1.4). Catalysed by phospholipase A1/A2: pldA.
* sn-Glycero-3-phosphoethanolamine => Ethanolamine + sn-Glycerol 3-phosphate. sn-Glycero-3-phosphoethanolamine + H2O <=> Ethanolamine + sn-Glycerol 3-phosphate (R01470, EC 3.1.4.46). Catalysed by glycerophosphoryl diester phosphodiesterase: ugpQ, glpQ.
* Phosphatidylethanolamine => 2-Acyl-sn-glycero-3-phosphoethanolamine. Phosphatidylethanolamine + H2O <=> 2-Acyl-sn-glycero-3-phosphoethanolamine + Fatty acid (R02054, EC 3.1.1.32). Catalysed by phospholipase A1/A2: pldA.
* 2-Acyl-sn-glycero-3-phosphoethanolamine => Phosphatidylethanolamine. Acyl-[acyl-carrier protein] + 2-Acyl-sn-glycero-3-phosphoethanolamine <=> Acyl-carrier protein + Phosphatidylethanolamine (R04864, EC 2.3.1.40). Catalysed by acyl-[acyl-carrier-protein]-phospholipid O-acyltransferase / long-chain-fatty-acid--[acyl-carrier-protein] ligase: FOB25_16000.
* CDP-diacylglycerol => Phosphatidate. CDP-diacylglycerol + H2O <=> CMP + Phosphatidate (R01797, EC 3.6.1.26). Catalysed by CDP-diacylglycerol pyrophosphatase: FOB25_10395.
* CDP-diacylglycerol => Phosphatidylglycerophosphate. CDP-diacylglycerol + sn-Glycerol 3-phosphate <=> CMP + Phosphatidylglycerophosphate (R01801, EC 2.7.8.5). Catalysed by CDP-diacylglycerol---glycerol-3-phosphate 3-phosphatidyltransferase: pgsA (FOB25_20900).
* Phosphatidylglycerophosphate => Phosphatidylglycerol. Phosphatidylglycerophosphate + H2O <=> Phosphatidylglycerol + Orthophosphate (R02029, EC 3.1.3.27). Catalysed by phosphatidylglycerophosphatase A: pgpA (FOB25_05690); phosphatidylglycerophosphatase B: pgpB (FOB25_22480); phosphatidylglycerophosphatase C: yfhb (FOB25_17670).
* Phosphatidylglycerol => Cardiolipin. 2 Phosphatidylglycerol <=> Cardiolipin + Glycerol (R07390, EC 2.7.8.-). Catalysed by cardiolipin synthase A/B: clsB (FOB25_03710), cls (FOB25_22335).

## Other genes on the map
* pldB (FOB25_10885): lysophospholipase L2 [K01048; EC 3.1.1.5]

## Modules complete in this genome
* Phosphatidylethanolamine (PE) biosynthesis, PA => PS => PE (M00093)
